Gluconeogenesis in Pterocles burchelli

Class: Carbohydrate biosynthesis. Proteins placed by automatic annotation (unreviewed entries).

Member: phosphoenolpyruvate carboxykinase (GTP) (EC 4.1.1.32). Genes: Pck1 (PTEBUR_R04717, A0A7K5Y7C2)
  oxaloacetate + GTP = phosphoenolpyruvate + GDP + CO2 [RHEA:10388]
  L-seryl-[protein] + GTP = O-phospho-L-seryl-[protein] + GDP + H(+) [RHEA:64020]
Member: fructose-bisphosphatase (EC 3.1.3.11). Genes: Fbp1 (PTEBUR_R02536, A0A7K5YQ09), Fbp2 (PTEBUR_R02537, A0A7K5YQ10)
  beta-D-fructose 1,6-bisphosphate + H2O = beta-D-fructose 6-phosphate + phosphate [RHEA:11064]
Member: glucose-6-phosphatase (EC 3.1.3.9). Genes: G6pc2 (PTEBUR_R06564, A0A7K5YLU3), G6pc (PTEBUR_R07482, A0A7K5YNL8)
  D-glucose 6-phosphate + H2O = D-glucose + phosphate [RHEA:16689]
Member: triose-phosphate isomerase (EC 5.3.1.1); methylglyoxal synthase (EC 4.2.3.3). Genes: Tpi1 (PTEBUR_R11778, A0A7K5YET8)
  D-glyceraldehyde 3-phosphate = dihydroxyacetone phosphate [RHEA:18585]
  dihydroxyacetone phosphate = methylglyoxal + phosphate [RHEA:17937]
